Non-phosphorylated Entner-Doudoroff pathway in Candidatus Melainabacteria bacterium

Genome GCA_016699165.1 (Other_Bacteria); 5 of 11 orthologous groups present.

- Gdh, Glucose 1-dehydrogenase (COG1063; EC 1.1.1.47): IPG59_05570 (QQR58961.1, 314 aa), IPG59_05920 (QQR59030.1, 383 aa), IPG59_12295 (QQR55791.1, 347 aa), IPG59_12305 (QQR55793.1, 374 aa)
  (1) D-glucose + NADP(+) = D-glucono-1,5-lactone + NADPH + H(+). (2) D-glucose + NAD(+) = D-glucono-1,5-lactone + NADH + H(+)
- Gld, Glucose 1-dehydrogenase (COG2303; EC 1.1.5.9): IPG59_14315 (QQR56176.1, 496 aa)
  a quinone + D-glucose = D-glucono-1,5-lactone + a quinol
- Gnl, Gluconolactonase (COG3386; EC 3.1.1.17): IPG59_06200 (QQR59078.1, 386 aa)
  D-glucono-1,5-lactone + H2O = D-gluconate + H(+)
- Gad, Gluconate dehydratase (COG4948; EC 4.2.1.39): IPG59_04385 (QQR58744.1, 360 aa), IPG59_21420 (QQR57508.1, 409 aa)
  D-gluconate = 2-dehydro-3-deoxy-D-gluconate + H2O
- GarK, Glycerate 2-kinase (COG1929; EC 2.7.1.165): IPG59_02300 (QQR58346.1, 367 aa)
  (R)-glycerate + ATP = (2R)-2-phosphoglycerate + ADP + H(+)
Not found in this genome: GntK (COG3265), GntF (COG1070), CutA (COG1529), CutB (COG1319), CutC (COG2080), GckA (COG2379)
